Trehalose biosynthesis in Micromonospora haikouensis

Class: Glycan biosynthesis. Proteins placed by automatic annotation (unreviewed entries).

Member: trehalose-phosphatase (EC 3.1.3.12). Genes: TK50_06340 (A0A0D0V2B2)
  alpha,alpha-trehalose 6-phosphate + H2O = alpha,alpha-trehalose + phosphate [RHEA:23420]
Other members. Genes: TK50_28970 (A0A0D0WSG2)
